Pathway: Tyrosine metabolism - Paenibacillus taichungensis
KEGG pathway ptac00350
Organism: Paenibacillus taichungensis (Prokaryotes > Bacteria > Bacilli > Paenibacillus)
Projected from a reference pathway through KEGG orthologs, so not all of it need apply to this organism.
Only part of this genome's gene assignments is listed here.
Class: Metabolism > Amino acid metabolism

Reactions
* L-Tyrosine <=> 3-(4-Hydroxyphenyl)pyruvate. L-Tyrosine + 2-Oxoglutarate <=> 3-(4-Hydroxyphenyl)pyruvate + L-Glutamate (R00734, EC 2.6.1.9). Catalysed by histidinol-phosphate aminotransferase: hisC (ACJYJG_04895), hisC (ACJYJG_20370).
* 3,4-Dihydroxyphenylethyleneglycol <=> 3,4-Dihydroxymandelaldehyde. 3,4-Dihydroxyphenylethyleneglycol + NAD+ <=> 3,4-Dihydroxymandelaldehyde + NADH + H+ (R04880, EC 1.1.1.1). Catalysed by acetaldehyde dehydrogenase / alcohol dehydrogenase: adhE (ACJYJG_21175).
